Tetrahydrofolate interconversion in Vibrio pectenicida

Class: One-carbon metabolism. Proteins placed by automatic annotation (unreviewed entries).

Member: glycine hydroxymethyltransferase (EC 2.1.2.1). Genes: glyA (EJA03_06675, A0A3R9FQC4), glyA (EJA03_04210, A0A427U6N6)
  (6R)-5,10-methylene-5,6,7,8-tetrahydrofolate + glycine + H2O = (6S)-5,6,7,8-tetrahydrofolate + L-serine [RHEA:15481]
Member: methylenetetrahydrofolate reductase (NADH) (EC 1.5.1.54); methylenetetrahydrofolate reductase [NAD(P)H] (EC 1.5.1.20). Genes: EJA03_00500 (A0A3R9EJV9)
  (6S)-5-methyl-5,6,7,8-tetrahydrofolate + NAD(+) = (6R)-5,10-methylene-5,6,7,8-tetrahydrofolate + NADH + H(+) [RHEA:19821]
